L-valine biosynthesis in Mangrovibacterium marinum

Class: Amino-acid biosynthesis. Proteins placed by automatic annotation (unreviewed entries).

Sub-pathway: L-valine from pyruvate
Step 1 of 4: acetolactate synthase (EC 2.2.1.6). Genes: C8N47_102235 (A0A2T5C5Q4), C8N47_102236 (A0A2T5C5T8)
  2 pyruvate + H(+) = (2S)-2-acetolactate + CO2 [RHEA:25249]
Step 2 of 4: ketol-acid reductoisomerase (NADP(+)) (EC 1.1.1.86); ketol-acid reductoisomerase [NAD(P)(+)] (EC 1.1.1.383). Genes: ilvC (C8N47_102238, A0A2T5C5U2)
  (2R)-2,3-dihydroxy-3-methylbutanoate + NADP(+) = (2S)-2-acetolactate + NADPH + H(+) [RHEA:22068]
  (2R,3R)-2,3-dihydroxy-3-methylpentanoate + NADP(+) = (S)-2-ethyl-2-hydroxy-3-oxobutanoate + NADPH + H(+) [RHEA:13493]
Step 3 of 4: dihydroxy-acid dehydratase (EC 4.2.1.9). Genes: ilvD (C8N47_102234, A0A2T5C5R9)
  (2R,3R)-2,3-dihydroxy-3-methylpentanoate = (S)-3-methyl-2-oxopentanoate + H2O [RHEA:27694]
  (2R)-2,3-dihydroxy-3-methylbutanoate = 3-methyl-2-oxobutanoate + H2O [RHEA:24809]
Step 4 of 4: branched-chain-amino-acid transaminase (EC 2.6.1.42). Genes: C8N47_101300 (A0A2T5C6S6)
  L-valine + 2-oxoglutarate = 3-methyl-2-oxobutanoate + L-glutamate [RHEA:24813]
  L-isoleucine + 2-oxoglutarate = (S)-3-methyl-2-oxopentanoate + L-glutamate [RHEA:24801]
  L-leucine + 2-oxoglutarate = 4-methyl-2-oxopentanoate + L-glutamate [RHEA:18321]
